Pathway: Phosphotransferase system (PTS) - Aggregatibacter actinomycetemcomitans D11S-1
KEGG pathway aat02060
Organism: Aggregatibacter actinomycetemcomitans D11S-1 (Prokaryotes > Bacteria > other Gammaproteobacteria > Aggregatibacter)
Projected from a reference pathway through KEGG orthologs, so not all of it need apply to this organism.
Class: Environmental Information Processing > Membrane transport

Interactions and regulation (reference wiring, genes placed by orthology)
Key: -> activation, -| inhibition, => induced expression, =| repressed expression, --- binding, -+- dissociation, ..> indirect effect, -/- lost interaction, ... state change.
D11S_0974 [ptsI] -> D11S_0973 [ptsH] (phosphorylation)
D11S_0973 [ptsH] -> the complex of D11S_0975 [crr] + D11S_1163 [ptsG]; D11S_1587 [nagE]; D11S_0975 [crr]; D11S_1816 [mtlA]; the complex of D11S_0161 [manZ]/D11S_0334 [manZ] + D11S_0160 [manY]/D11S_0335 [manY] + D11S_0159 [manX]/D11S_0336 [manX]; the complex of D11S_1048 [ulaB]/D11S_1655 [ulaA] + D11S_1047 [ulaC] + D11S_1048 [ulaB]/D11S_1657 [ulaB] (phosphorylation)
The complex of D11S_0975 [crr] + D11S_1163 [ptsG] is linked to D-Glucose 6-phosphate (relation type not given)
The complex of D11S_0161 [manZ]/D11S_0334 [manZ] + D11S_0160 [manY]/D11S_0335 [manY] + D11S_0159 [manX]/D11S_0336 [manX] is linked to D-Mannose 6-phosphate (relation type not given)
D11S_1587 [nagE] is linked to N-Acetyl-D-glucosamine 6-phosphate (relation type not given)
D11S_0975 [crr] is linked to Maltose 6'-phosphate/D-Glucose 6-phosphate (relation type not given)
D11S_0975 [crr] is linked to Arbutin 6-phosphate/Salicin 6-phosphate/6-Phospho-beta-D-glucosyl-(1,4)-D-glucose (relation type not given)
D11S_0975 [crr] is linked to N-Acetylmuramic acid 6-phosphate (relation type not given)
D11S_0975 [crr] is linked to alpha,alpha'-Trehalose 6-phosphate (relation type not given)
D11S_1816 [mtlA] is linked to D-Mannitol 1-phosphate (relation type not given)
The complex of D11S_1048 [ulaB]/D11S_1655 [ulaA] + D11S_1047 [ulaC] + D11S_1048 [ulaB]/D11S_1657 [ulaB] is linked to L-Ascorbate 6-phosphate (relation type not given)
D11S_0974 [ptsI] -> D11S_0046 [fruB]/D11S_0973 [ptsH] (phosphorylation)
D11S_0046 [fruB]/D11S_0973 [ptsH] -> D11S_0048 [fruA] (phosphorylation)
D-Glucose is linked to the complex of D11S_0975 [crr] + D11S_1163 [ptsG] (relation type not given)
D-Mannose is linked to the complex of D11S_0161 [manZ]/D11S_0334 [manZ] + D11S_0160 [manY]/D11S_0335 [manY] + D11S_0159 [manX]/D11S_0336 [manX] (relation type not given)
fruK is linked to beta-D-Fructose 1,6-bisphosphate (relation type not given)
N-Acetyl-D-glucosamine is linked to D11S_1587 [nagE] (relation type not given)
Maltose/D-Glucose is linked to D11S_0975 [crr] (relation type not given)
Arbutin/Salicin/Cellobiose is linked to D11S_0975 [crr] (relation type not given)
Nitrogen is linked to D11S_1469 [ptsN] (relation type not given)
alpha,alpha-Trehalose is linked to D11S_0975 [crr] (relation type not given)
N-Acetylmuramate is linked to D11S_0975 [crr] (relation type not given)
Mannitol is linked to D11S_1816 [mtlA] (relation type not given)
Ascorbate is linked to the complex of D11S_1048 [ulaB]/D11S_1655 [ulaA] + D11S_1047 [ulaC] + D11S_1048 [ulaB]/D11S_1657 [ulaB] (relation type not given)

Genes
D11S_0974: phosphoenolpyruvate-protein phosphotransferase [K08483; EC 2.7.3.9]
D11S_0973: PTS sugar transporter [K02784]
D11S_0975: PTS system glucose-specific transporter subunit IIA [K02777; EC 2.7.1.-]
D11S_1163: PTS glucose transporter subunit IIB [K02779; EC 2.7.1.199]
D11S_1587: PTS glucose transporter subunit IIBC [K02804; EC 2.7.1.193]
D11S_1816: PTS system mannitol-specific transporter subunit IICBA [K02800; EC 2.7.1.197]
D11S_0159: hypothetical protein [K02794; EC 2.7.1.191]
D11S_0336: PTS mannose transporter subunit IIAB [K02794; EC 2.7.1.191]
D11S_0160: PTS mannose transporter subunit IIC [K02795]
D11S_0335: PTS mannose transporter subunit IIC [K02795]
D11S_0161: PTS mannose transporter subunit IID [K02796]
D11S_0334: PTS N-acetylgalactosamine transporter subunit IIC [K02796]
D11S_1047: PTS ascorbate-specific transporter subunit IIA [K02821; EC 2.7.1.194]
D11S_1048: PTS ascorbate-specific subunit IIBC [K02822, K03475; EC 2.7.1.194]
D11S_1657: PTS mannitol transporter subunit IIB [K02822; EC 2.7.1.194]
D11S_1655: PTS beta-glucoside transporter subunit IIBC [K03475]
D11S_0046: bifunctional PTS system fructose-specific transporter subunit IIA/HPr protein [K11183; EC 2.7.1.202]
D11S_0048: PTS system fructose-specific transporter subunits IIBC [K02770; EC 2.7.1.202]
fruK (D11S_0047): 1-phosphofructokinase [K00882; EC 2.7.1.56]
D11S_1469: PTS sugar transporter subunit IIA [K02806; EC 2.7.1.-]
